One subsystem of Hypericibacter-adhaerens (paromita98/RECONSTRUCTION-OF-GENOME-SCALE-METABOLIC-MODEL), a genome-scale metabolic model of Hypericibacter adhaerens: 19 reactions and 10 genes.

reaction | equation | compartment | EC | gene rule | PMID
(S)-malate:NAD+ oxidoreductase | NAD + L-Malate <-> H+ + NADH + Oxaloacetate | cytosol | 1.1.1.37 | NZ_CP042582_1_4872494_4873447 or NZ_CP042582_1_5237069_5236122 | -
2-phospho-D-glycerate hydro-lyase (phosphoenolpyruvate-forming) | 2-Phospho-D-glycerate <-> H2O + Phosphoenolpyruvate | cytosol | 4.2.1.11 | NZ_CP042582_1_2537377_2536100 or NZ_CP042582_1_3350804_3352039 | -
D-Fructose-1,6-bisphosphate 1-phosphohydrolase | H2O + D-fructose-1,6-bisphosphate -> Phosphate + D-fructose-6-phosphate | cytosol | 3.1.3.11 | NZ_CP042582_1_2937500_2936559 | -
D-glucose-6-phosphate aldose-ketose-isomerase | D-glucose-6-phosphate <-> D-fructose-6-phosphate | cytosol | 5.3.1.9 | NZ_CP042582_1_1429220_1427628 | -
beta-D-Glucose 6-phosphate ketol-isomerase | beta-D-Glucose 6-phosphate <-> D-fructose-6-phosphate | cytosol | 5.3.1.9 | NZ_CP042582_1_1429220_1427628 | -
D-fructose-1,6-bisphosphate D-glyceraldehyde-3-phosphate-lyase (glycerone-phosphate-forming) | D-fructose-1,6-bisphosphate <-> Glycerone-phosphate + Glyceraldehyde3-phosphate | cytosol | 4.1.2.13, 4.1.2.7 | - | -
D-glyceraldehyde-3-phosphate aldose-ketose-isomerase | Glyceraldehyde3-phosphate <-> Glycerone-phosphate | cytosol | 5.3.1.1 | NZ_CP042582_1_2544143_2543394 | -
Sedoheptulose 1,7-bisphosphate D-glyceraldehyde-3-phosphate-lyase | Sedoheptulose 1,7-bisphosphate <-> Glycerone-phosphate + D-Erythrose4-phosphate | cytosol | 4.1.2.13, 4.1.2.7 | - | -
D-Fructose 1-phosphate D-glyceraldehyde-3-phosphate-lyase | D-fructose-1-phosphate <-> Glycerone-phosphate + D-Glyceraldehyde | cytosol | 4.1.2.13, 4.1.2.7 | - | -
beta-D-fructose-1,6-bisphosphate D-glyceraldehyde-3-phosphate-lyase (glycerone-phosphate-forming) | 1,6-di-O-phosphonato-beta-D-fructofuranose <-> Glycerone-phosphate + Glyceraldehyde3-phosphate | cytosol | 4.1.2.13, 4.1.2.7 | - | -
D-Glyceraldehyde-3-phosphate:NAD+ oxidoreductase(phosphorylating) | Phosphate + NAD + Glyceraldehyde3-phosphate <-> H+ + NADH + 1,3-Bisphospho-D-glycerate | cytosol | 1.2.1.12 | NZ_CP042582_1_4393162_4394172 | -
ATP:3-phospho-D-glycerate 1-phosphotransferase | 3-Phosphoglycerate + ATP <-> ADP + 1,3-Bisphospho-D-glycerate | cytosol | 2.7.2.3 | NZ_CP042582_1_5305672_5304482 | -
2,3-bisphospho-D-glycerate 2-phosphohydrolase | H2O + DPG -> Phosphate + 2 H+ + 3-Phosphoglycerate | cytosol | 5.4.2.11, 3.1.3.13 | - | -
2-Phospho-D-glycerate 2,3-phosphomutase | 2-Phospho-D-glycerate <-> 3-Phosphoglycerate | cytosol | 5.4.2.12 | NZ_CP042582_1_5194472_5195986 | -
alpha-D-Glucose 6-phosphate ketol-isomerase | D-glucose-6-phosphate <-> beta-D-Glucose 6-phosphate | cytosol | 5.3.1.9 | NZ_CP042582_1_1429220_1427628 | -
3-Phospho-D-erythronate hydro-lyase | 3-Phospho-D-erythronate <-> H2O + Phosphoenol-4-deoxy-3-tetrulosonate | cytosol | 4.2.1.11 | NZ_CP042582_1_2537377_2536100 or NZ_CP042582_1_3350804_3352039 | -
alpha-D-Glucose 6-phosphate ketol-isomerase | 6-O-phosphonato-alpha-D-glucopyranose <-> 6-O-phosphonato-beta-D-fructofuranose | cytosol | 5.3.1.9 | NZ_CP042582_1_1429220_1427628 | -
beta-D-Fructose 1,6-bisphosphate 1-phosphohydrolase | H2O + 1,6-di-O-phosphonato-beta-D-fructofuranose -> Phosphate + 6-O-phosphonato-beta-D-fructofuranose | cytosol | 3.1.3.11 | NZ_CP042582_1_2937500_2936559 | -
Fructose-bisphosphatase | H2O + 1,6-di-O-phosphonato-beta-D-fructofuranose -> Phosphate + D-fructose-6-phosphate | cytosol | 3.1.3.11 | NZ_CP042582_1_2937500_2936559 | -

Genes: NZ_CP042582_1_4872494_4873447, NZ_CP042582_1_5237069_5236122, NZ_CP042582_1_2537377_2536100, NZ_CP042582_1_3350804_3352039, NZ_CP042582_1_2937500_2936559, NZ_CP042582_1_1429220_1427628, NZ_CP042582_1_2544143_2543394, NZ_CP042582_1_4393162_4394172, NZ_CP042582_1_5305672_5304482, NZ_CP042582_1_5194472_5195986

Subsystem: gluconeogenesis III